Ribosome - Klebsiella electrica
KEGG pathway ree03010
Organism: Klebsiella electrica (Prokaryotes > Bacteria > Enterobacteria > Klebsiella)
The steps and any description are KEGG's general ones. This genome's genes are matched to them by orthology.
Class: Genetic Information Processing > Translation

## Genes
electrica_00427: 16S ribosomal RNA [K01977]
electrica_01173: 16S ribosomal RNA [K01977]
electrica_04132: 16S ribosomal RNA [K01977]
electrica_04443: 16S ribosomal RNA [K01977]
electrica_04800: 16S ribosomal RNA [K01977]
electrica_04844: 16S ribosomal RNA [K01977]
electrica_04928: 16S ribosomal RNA [K01977]
electrica_05019: 16S ribosomal RNA [K01977]
electrica_00429: 23S ribosomal RNA [K01980]
electrica_01176: 23S ribosomal RNA [K01980]
electrica_04128: 23S ribosomal RNA [K01980]
electrica_04440: 23S ribosomal RNA [K01980]
electrica_04797: 23S ribosomal RNA [K01980]
electrica_04840: 23S ribosomal RNA [K01980]
electrica_04924: 23S ribosomal RNA [K01980]
electrica_05016: 23S ribosomal RNA [K01980]
electrica_00430: 5S ribosomal RNA [K01985]
electrica_00432: 5S ribosomal RNA [K01985]
electrica_01177: 5S ribosomal RNA [K01985]
electrica_04127: 5S ribosomal RNA [K01985]
electrica_04439: 5S ribosomal RNA [K01985]
electrica_04796: 5S ribosomal RNA [K01985]
electrica_04839: 5S ribosomal RNA [K01985]
electrica_04923: 5S ribosomal RNA [K01985]
electrica_05015: 5S ribosomal RNA [K01985]
rpsA (electrica_03373): 30S ribosomal protein S1 [K02945]
rpsB (electrica_04164): 30S ribosomal protein S2 [K02967]
rpsC (electrica_00391): 30S ribosomal protein S3 [K02982]
rpsD (electrica_00409): 30S ribosomal protein S4 [K02986]
rpsE (electrica_00402): 30S ribosomal protein S5 [K02988]
rpsF (electrica_04607): 30S ribosomal protein S6 [K02990]
rpsG (electrica_00378): 30S ribosomal protein S7 [K02992]
rpsH (electrica_00399): 30S ribosomal protein S8 [K02994]
rpsI (electrica_00467): 30S ribosomal protein S9 [K02996]
rpsJ (electrica_00384): 30S ribosomal protein S10 [K02946]
rpsL (electrica_00377): 30S ribosomal protein S12 [K02950]
rpsM (electrica_00407): 30S ribosomal protein S13 [K02952]
rpsN (electrica_00398): 30S ribosomal protein S14 [K02954]
rpsO (electrica_00520): 30S ribosomal protein S15 [K02956]
rpsP (electrica_01154): 30S ribosomal protein S16 [K02959]
rpsQ (electrica_00394): 30S ribosomal protein S17 [K02961]
rpsR (electrica_04605): 30S ribosomal protein S18 [K02963]
rpsS (electrica_00389): 30S ribosomal protein S19 [K02965]
rpsU (electrica_00611): 30S ribosomal protein S21 [K02970]
rplA (electrica_04827): 50S ribosomal protein L1 [K02863]
rplB (electrica_00388): 50S ribosomal protein L2 [K02886]
rplC (electrica_00385): 50S ribosomal protein L3 [K02906]
rplD (electrica_00386): 50S ribosomal protein L4 [K02926]
rplE (electrica_00397): 50S ribosomal protein L5 [K02931]
rplF (electrica_00400): 50S ribosomal protein L6 [K02933]
rplI (electrica_04604): 50S ribosomal protein L9 [K02939]
rplJ (electrica_04826): 50S ribosomal protein L8 [K02864]
rplK (electrica_04828): 50S ribosomal protein L11 [K02867]
rplL (electrica_04825): 50S ribosomal protein L7/L12 [K02935]
rplM (electrica_00466): 50S ribosomal protein L13 [K02871]
rplN (electrica_00395): 50S ribosomal protein L14 [K02874]
rplO (electrica_00404): 50S ribosomal protein L15 [K02876]
rplP (electrica_00392): 50S ribosomal protein L16 [K02878]
rplQ (electrica_00411): 50S ribosomal protein L17 [K02879]
rplR (electrica_00401): 50S ribosomal protein L18 [K02881]
rplS (electrica_01157): 50S ribosomal protein L19 [K02884]
rplT (electrica_02093): 50S ribosomal protein L20 [K02887]
rplU (electrica_00497): 50S ribosomal protein L21 [K02888]
rplV (electrica_00390): 50S ribosomal protein L22 [K02890]
rplW (electrica_00387): 50S ribosomal protein L23 [K02892]
rplX (electrica_00396): 50S ribosomal protein L24 [K02895]
rplY (electrica_01523): 50S ribosomal protein L25 [K02897]
rpmA (electrica_00498): 50S ribosomal protein L27 [K02899]
rpmB (electrica_00111): 50S ribosomal protein L28 [K02902]
rpmC (electrica_00393): 50S ribosomal protein L29 [K02904]
rpmD (electrica_00403): 50S ribosomal protein L30 [K02907]
rpmE2 (electrica_03881): 50S ribosomal protein L31 type [K02909]
rpmE (electrica_04952): 50S ribosomal protein L31 [K02909]
rpmF (electrica_03165): 50S ribosomal protein L32 [K02911]
rpmG (electrica_00112): 50S ribosomal protein L33 [K02913]
rpmI (electrica_02092): Ribosomal protein [K02916]
rpmJ2 (electrica_03880): 50S ribosomal protein L36 2 [K02919]
